RNA biosynthesis > RNA polymerase II-dependent transcription > RNA polymerase-II assembly and nuclear import > nuclear import factor (GPN2/QQT1)
Cucumis sativus, MapMan bin assignment (MapMan store resource 536)

Identifier: 15.3.1.4
Parent bin: RNA biosynthesis > RNA polymerase II-dependent transcription > RNA polymerase-II assembly and nuclear import

Genes assigned to this bin (1):
- csav3_4g035080
